MapMan bin: Cell wall organisation > sporopollenin > exine wall formation > exine patterning factor (NEF1)
Species: Pisum sativum
Database: MapMan bin assignment (PLAZA 5.0)
Identifier: 21.8.3.2
Parent bin: Cell wall organisation > sporopollenin > exine wall formation

Genes assigned to this bin (1):
- Psat3g206760
